Membrane bioenergetics in Modestobacter marinus BC501
Subsystem of EMBL GEMs Modestobacter marinus BC501, a genome-scale metabolic model of Modestobacter marinus BC501. It holds 3 reactions and 1 gene.
The model file names no subsystems; reactions are grouped by the subsystem or pathway that their identifiers have in BiGG, VMH, KEGG or MetaCyc, so a group may be only a fragment of its pathway.

reaction | equation | compartment | EC | gene rule | PMID
FMN reductase  NADPH dependent | FMN + H+ + Nicotinamide adenine dinucleotide phosphate - reduced → Nicotinamide adenine dinucleotide phosphate + Flavin mononucleotide reduced | cytosol | - | - | -
NADH dehydrogenase  Menaquinone 7  no proton | H+ + Nicotinamide adenine dinucleotide - reduced + Menaquinone 7 → Nicotinamide adenine dinucleotide + Menaquinol 7 | cytosol | - | WP_014738147.1 | -
Nitrate reductase | 2 H+ [cytosol] + Nitrate [cytosol] + Menaquinol 7 [cytosol] → H2O [cytosol] + Nitrite [cytosol] + 2 H+ [extracellular space] + Menaquinone 7 [cytosol] | several | - | - | -